Organism: Arabidopsis thaliana
Source: MapMan bin assignment (PLAZA 5.0)

Genes assigned to this bin (1):
- AT4G37130 (hydroxyproline-rich glycoprotein family protein)

MapMan bin: Protein translocation > nucleus > nucleocytoplasmic transport > nuclear pore complex (NPC) > central subcomplex > nucleoporin (NUP58)
Identifier: 23.5.1.1.6.3
Parent bin: Protein translocation > nucleus > nucleocytoplasmic transport > nuclear pore complex (NPC) > central subcomplex
